Zpz_sc00509.1.g00320.1.am.mk targets
Zoysia pacifica, PlantRegMap

Genes with the motif in their promoter (630):
Zpz_sc00174.1.g00050.1.am.mk, Zpz_sc03824.1.g00060.1.am.mkhc, Zpz_sc00077.1.g00210.1.am.mk, Zpz_sc00194.1.g00270.1.am.mk, Zpz_sc01224.1.g00220.1.sm.mk, Zpz_sc01537.1.g00040.1.am.mk, Zpz_sc03505.1.g00040.1.sm.mk, Zpz_sc00738.1.g00220.1.am.mk, Zpz_sc00586.1.g00210.1.am.mkhc, Zpz_sc00814.1.g00060.1.sm.mkhc, Zpz_sc01660.1.g00090.1.sm.mkhc, Zpz_sc06851.1.g00010.1.am.mk, Zpz_sc00803.1.g00040.1.sm.mk, Zpz_sc00294.1.g00040.1.am.mk, Zpz_sc03895.1.g00030.1.sm.mk, Zpz_sc00223.1.g00020.1.am.mk, Zpz_sc00035.1.g00660.1.am.mk, Zpz_sc00653.1.g00150.1.sm.mkhc, Zpz_sc04413.1.g00020.1.am.mk, Zpz_sc03218.1.g00020.1.sm.mk, Zpz_sc00084.1.g00390.1.sm.mkhc, Zpz_sc00001.1.g02670.1.am.mk, Zpz_sc00485.1.g00040.1.sm.mk, Zpz_sc01465.1.g00030.1.am.mk, Zpz_sc02771.1.g00020.1.am.mk,
Zpz_sc00845.1.g00110.1.am.mk, Zpz_sc00643.1.g00030.1.am.mk, Zpz_sc02293.1.g00060.1.am.mk, Zpz_sc01231.1.g00010.1.sm.mk, Zpz_sc01056.1.g00200.1.am.mkhc, Zpz_sc00181.1.g00250.1.am.mk, Zpz_sc01410.1.g00050.1.am.mk, Zpz_sc01973.1.g00090.1.am.mk, Zpz_sc03605.1.g00010.1.am.mk, Zpz_sc00049.1.g00020.1.am.mk, Zpz_sc01127.1.g00100.1.sm.mkhc, Zpz_sc00124.1.g00140.1.sm.mkhc, Zpz_sc00800.1.g00030.1.am.mk, Zpz_sc01691.1.g00070.1.sm.mkhc, Zpz_sc01539.1.g00190.1.sm.mk, Zpz_sc00357.1.g00200.1.sm.mk, Zpz_sc00004.1.g01640.1.am.mkhc, Zpz_sc00227.1.g00260.1.am.mk, Zpz_sc00006.1.g00610.1.am.mk, Zpz_sc01607.1.g00090.1.am.mk, Zpz_sc00699.1.g00380.1.am.mk, Zpz_sc00517.1.g00170.1.am.mk, Zpz_sc00372.1.g00410.1.am.mk, Zpz_sc02620.1.g00110.1.sm.mk, Zpz_sc00003.1.g01110.1.am.mkhc,
Zpz_sc03341.1.g00040.1.am.mk, Zpz_sc03316.1.g00030.1.am.mk, Zpz_sc01521.1.g00030.1.am.mk, Zpz_sc01105.1.g00070.1.es.mkhc, Zpz_sc00095.1.g00150.1.am.mk, Zpz_sc01050.1.g00010.1.sm.mk, Zpz_sc00044.1.g00090.1.am.mk, Zpz_sc03479.1.g00030.1.am.mk, Zpz_sc01257.1.g00100.1.am.mkhc, Zpz_sc00034.1.g00460.1.am.mkhc, Zpz_sc01244.1.g00050.1.am.mk, Zpz_sc03208.1.g00070.1.am.mk, Zpz_sc01139.1.g00060.1.am.mk, Zpz_sc01047.1.g00230.1.am.mk, Zpz_sc00161.1.g00380.1.am.mk, Zpz_sc02349.1.g00040.1.sm.mkhc, Zpz_sc04658.1.g00030.1.am.mk, Zpz_sc01561.1.g00070.1.am.mkhc, Zpz_sc01372.1.g00200.1.am.mk, Zpz_sc00076.1.g00070.1.am.mk, Zpz_sc00145.1.g00460.1.sm.mkhc, Zpz_sc02268.1.g00070.1.am.mk, Zpz_sc00907.1.g00260.1.sm.mk, Zpz_sc03031.1.g00070.1.sm.mkhc, Zpz_sc01335.1.g00100.1.sm.mkhc,
Zpz_sc00617.1.g00060.1.am.mk, Zpz_sc01131.1.g00050.1.am.mk, Zpz_sc01423.1.g00110.1.am.mk, Zpz_sc00849.1.g00150.1.am.mkhc, Zpz_sc04989.1.g00050.1.sm.mk, Zpz_sc01080.1.g00210.1.sm.mkhc, Zpz_sc01888.1.g00060.1.am.mk, Zpz_sc01996.1.g00010.1.es.mkhc, Zpz_sc00060.1.g00350.1.am.mk, Zpz_sc00011.1.g00700.1.am.mk, Zpz_sc01527.1.g00160.1.sm.mkhc, Zpz_sc01612.1.g00010.1.am.mk, Zpz_sc02394.1.g00060.1.am.mk, Zpz_sc01668.1.g00160.1.sm.mk, Zpz_sc00373.1.g00010.1.sm.mk, Zpz_sc02918.1.g00010.1.sm.mk, Zpz_sc01898.1.g00070.1.sm.mk, Zpz_sc03210.1.g00030.1.am.mk, Zpz_sc01055.1.g00270.1.am.mk, Zpz_sc01038.1.g00040.1.es.mkhc, Zpz_sc02911.1.g00080.1.sm.mk, Zpz_sc03996.1.g00050.1.am.mk, Zpz_sc00523.1.g00290.1.sm.mkhc, Zpz_sc09033.1.g00010.1.am.mk, Zpz_sc01974.1.g00150.1.sm.mkhc,
Zpz_sc05756.1.g00030.1.sm.mkhc, Zpz_sc02153.1.g00100.1.sm.mkhc, Zpz_sc00246.1.g00450.1.am.mk, Zpz_sc00798.1.g00180.1.am.mk, Zpz_sc00189.1.g00050.1.am.mk, Zpz_sc02452.1.g00040.1.sm.mkhc, Zpz_sc00115.1.g00340.1.am.mk, Zpz_sc01975.1.g00060.1.sm.mkhc, Zpz_sc01826.1.g00050.1.sm.mkhc, Zpz_sc00448.1.g00120.1.am.mk, Zpz_sc03692.1.g00030.1.am.mk, Zpz_sc02853.1.g00030.1.am.mk, Zpz_sc00361.1.g00290.1.am.mk, Zpz_sc00720.1.g00020.1.am.mkhc, Zpz_sc02588.1.g00060.1.am.mk, Zpz_sc00272.1.g00060.1.am.mk, Zpz_sc06443.1.g00010.1.am.mk, Zpz_sc05249.1.g00010.1.am.mk, Zpz_sc01289.1.g00030.1.am.mk, Zpz_sc01391.1.g00030.1.am.mk, Zpz_sc04129.1.g00030.1.sm.mk, Zpz_sc00049.1.g00040.1.sm.mkhc, Zpz_sc00734.1.g00060.1.sm.mk, Zpz_sc00398.1.g00170.1.am.mk, Zpz_sc00284.1.g00230.1.am.mk,
Zpz_sc00158.1.g00500.1.sm.mk, Zpz_sc01194.1.g00180.1.am.mk, Zpz_sc04808.1.g00030.1.am.mk, Zpz_sc01865.1.g00020.1.am.mk, Zpz_sc01354.1.g00020.1.sm.mk, Zpz_sc01794.1.g00030.1.am.mk, Zpz_sc02213.1.g00070.1.sm.mkhc, Zpz_sc01900.1.g00220.1.am.mkhc, Zpz_sc00071.1.g00210.1.sm.mk, Zpz_sc00965.1.g00150.1.am.mk, Zpz_sc00296.1.g00120.1.am.mk, Zpz_sc00095.1.g00110.1.am.mk, Zpz_sc00858.1.g00160.1.am.mk, Zpz_sc02988.1.g00010.1.am.mk, Zpz_sc04391.1.g00020.1.am.mkhc, Zpz_sc02045.1.g00120.1.sm.mk, Zpz_sc01115.1.g00170.1.am.mk, Zpz_sc01422.1.g00150.1.am.mk, Zpz_sc01452.1.g00090.1.am.mk, Zpz_sc00157.1.g00320.1.sm.mk, Zpz_sc04703.1.g00010.1.sm.mkhc, Zpz_sc01822.1.g00040.1.am.mk, Zpz_sc00886.1.g00070.1.am.mk, Zpz_sc00875.1.g00200.1.am.mk, Zpz_sc06801.1.g00010.1.am.mk,
Zpz_sc00167.1.g00200.1.sm.mkhc, Zpz_sc02125.1.g00140.1.am.mk, Zpz_sc01939.1.g00130.1.am.mk, Zpz_sc01131.1.g00040.1.am.mk, Zpz_sc01041.1.g00100.1.sm.mkhc, Zpz_sc00065.1.g00240.1.am.mk, Zpz_sc02337.1.g00010.1.am.mk, Zpz_sc00388.1.g00080.1.am.mk, Zpz_sc00026.1.g00750.1.am.mk, Zpz_sc03116.1.g00020.1.sm.mk, Zpz_sc00007.1.g01460.1.am.mk, Zpz_sc01089.1.g00190.1.sm.mk, Zpz_sc00094.1.g00100.1.am.mk, Zpz_sc01207.1.g00080.1.sm.mkhc, Zpz_sc03824.1.g00050.1.am.mk, Zpz_sc00371.1.g00100.1.sm.mk, Zpz_sc01010.1.g00070.1.am.mk, Zpz_sc00314.1.g00160.1.sm.mk, Zpz_sc01548.1.g00170.1.am.mk, Zpz_sc00120.1.g00290.1.sm.mk, Zpz_sc03919.1.g00010.1.am.mk, Zpz_sc01888.1.g00050.1.sm.mkhc, Zpz_sc01047.1.g00210.1.sm.mk, Zpz_sc03942.1.g00020.1.am.mk, Zpz_sc02009.1.g00060.1.sm.mk,
Zpz_sc04231.1.g00020.1.am.mk, Zpz_sc02546.1.g00050.1.am.mk, Zpz_sc00783.1.g00160.1.am.mk, Zpz_sc01999.1.g00130.1.am.mk, Zpz_sc00291.1.g00010.1.am.mk, Zpz_sc01109.1.g00200.1.am.mkhc, Zpz_sc01016.1.g00030.1.sm.mk, Zpz_sc00963.1.g00030.1.am.mk, Zpz_sc00110.1.g00500.1.sm.mkhc, Zpz_sc00002.1.g01080.1.sm.mkhc, Zpz_sc01150.1.g00160.1.am.mk, Zpz_sc01893.1.g00020.1.am.mk, Zpz_sc03163.1.g00010.1.am.mk, Zpz_sc01977.1.g00110.1.am.mk, Zpz_sc00348.1.g00180.1.am.mk, Zpz_sc01074.1.g00190.1.sm.mkhc, Zpz_sc00960.1.g00130.1.sm.mk, Zpz_sc00016.1.g00070.1.am.mk, Zpz_sc02549.1.g00110.1.sm.mk, Zpz_sc00368.1.g00210.1.am.mk, Zpz_sc02912.1.g00020.1.am.mkhc, Zpz_sc01723.1.g00130.1.am.mk, Zpz_sc03565.1.g00050.1.am.mk, Zpz_sc01949.1.g00090.1.sm.mk, Zpz_sc01808.1.g00170.1.sm.mkhc,
Zpz_sc00684.1.g00160.1.am.mk, Zpz_sc01794.1.g00070.1.am.mk, Zpz_sc01341.1.g00070.1.sm.mk, Zpz_sc00451.1.g00110.1.am.mk, Zpz_sc04942.1.g00030.1.sm.mk, Zpz_sc00351.1.g00400.1.am.mk, Zpz_sc00957.1.g00320.1.am.mk, Zpz_sc03986.1.g00010.1.am.mk, Zpz_sc00760.1.g00310.1.sm.mkhc, Zpz_sc04119.1.g00050.1.am.mk, Zpz_sc00403.1.g00030.1.sm.mk, Zpz_sc02065.1.g00040.1.am.mk, Zpz_sc00782.1.g00070.1.sm.mk, Zpz_sc00212.1.g00160.1.am.mkhc, Zpz_sc00651.1.g00070.1.sm.mk, Zpz_sc00564.1.g00120.1.am.mk, Zpz_sc01226.1.g00040.1.am.mk, Zpz_sc00033.1.g00080.1.am.mkhc, Zpz_sc01962.1.g00090.1.es.mkhc, Zpz_sc02316.1.g00110.1.am.mk, Zpz_sc01742.1.g00180.1.am.mk, Zpz_sc01968.1.g00050.1.sm.mk, Zpz_sc00027.1.g00300.1.am.mkhc, Zpz_sc00833.1.g00160.1.am.mk, Zpz_sc00241.1.g00350.1.am.mk,
Zpz_sc00002.1.g01650.1.sm.mk, Zpz_sc04387.1.g00020.1.sm.mk, Zpz_sc01953.1.g00080.1.am.mk, Zpz_sc00116.1.g00240.1.am.mk, Zpz_sc00529.1.g00340.1.sm.mk, Zpz_sc02030.1.g00060.1.am.mk, Zpz_sc00521.1.g00030.1.am.mk, Zpz_sc01280.1.g00190.1.am.mk, Zpz_sc00497.1.g00280.1.sm.mk, Zpz_sc07603.1.g00010.1.am.mkhc, Zpz_sc00945.1.g00030.1.am.mk, Zpz_sc02257.1.g00040.1.sm.mk, Zpz_sc00082.1.g00140.1.sm.mk, Zpz_sc00798.1.g00200.1.sm.mkhc, Zpz_sc00260.1.g00230.1.am.mk, Zpz_sc00405.1.g00270.1.am.mk, Zpz_sc03227.1.g00020.1.am.mk, Zpz_sc00176.1.g00120.1.am.mk, Zpz_sc00341.1.g00240.1.am.mk, Zpz_sc02574.1.g00030.1.am.mk, Zpz_sc02148.1.g00010.1.es.mkhc, Zpz_sc00804.1.g00080.1.am.mk, Zpz_sc02838.1.g00030.1.am.mk, Zpz_sc01414.1.g00160.1.am.mk, Zpz_sc00698.1.g00030.1.am.mk,
Zpz_sc00036.1.g00440.1.sm.mk, Zpz_sc00090.1.g00040.1.am.mk, Zpz_sc02861.1.g00030.1.am.mk, Zpz_sc01098.1.g00180.1.am.mk, Zpz_sc00188.1.g00300.1.am.mk, Zpz_sc00033.1.g00850.1.sm.mkhc, Zpz_sc02932.1.g00130.1.am.mk, Zpz_sc00557.1.g00280.1.sm.mk, Zpz_sc00016.1.g00540.1.sm.mkhc, Zpz_sc00016.1.g00850.1.am.mk, Zpz_sc00035.1.g00270.1.sm.mk, Zpz_sc00434.1.g00010.1.am.mk, Zpz_sc06069.1.g00010.1.am.mk, Zpz_sc00782.1.g00330.1.am.mk, Zpz_sc00943.1.g00130.1.am.mk, Zpz_sc00065.1.g00020.1.am.mk, Zpz_sc00556.1.g00130.1.am.mk, Zpz_sc00404.1.g00180.1.am.mk, Zpz_sc00010.1.g00170.1.sm.mk, Zpz_sc00063.1.g00210.1.am.mk, Zpz_sc00234.1.g00080.1.sm.mk, Zpz_sc04068.1.g00020.1.am.mk, Zpz_sc01760.1.g00020.1.am.mk, Zpz_sc00529.1.g00310.1.sm.mk, Zpz_sc02015.1.g00060.1.am.mk,
Zpz_sc01038.1.g00020.1.am.mk, Zpz_sc00004.1.g00940.1.am.mk, Zpz_sc01211.1.g00260.1.sm.mkhc, Zpz_sc00141.1.g00420.1.sm.mk, Zpz_sc00703.1.g00250.1.am.mk, Zpz_sc00366.1.g00170.1.am.mk, Zpz_sc00261.1.g00190.1.es.mkhc, Zpz_sc01112.1.g00050.1.sm.mkhc, Zpz_sc01350.1.g00080.1.am.mkhc, Zpz_sc00911.1.g00200.1.am.mk, Zpz_sc04523.1.g00020.1.am.mk, Zpz_sc00144.1.g00090.1.am.mk, Zpz_sc02401.1.g00110.1.am.mk, Zpz_sc01204.1.g00050.1.am.mk, Zpz_sc00263.1.g00200.1.am.mkhc, Zpz_sc00108.1.g00150.1.sm.mk, Zpz_sc01669.1.g00030.1.am.mk, Zpz_sc02512.1.g00080.1.am.mk, Zpz_sc01297.1.g00180.1.am.mk, Zpz_sc00245.1.g00070.1.sm.mkhc, Zpz_sc00372.1.g00280.1.sm.mkhc, Zpz_sc00486.1.g00280.1.sm.mkhc, Zpz_sc00041.1.g00250.1.sm.mk, Zpz_sc01619.1.g00010.1.am.mk, Zpz_sc02097.1.g00090.1.sm.mk,
Zpz_sc02940.1.g00010.1.am.mk, Zpz_sc00890.1.g00110.1.sm.mk, Zpz_sc00231.1.g00160.1.am.mk, Zpz_sc01892.1.g00070.1.am.mk, Zpz_sc00069.1.g00140.1.am.mkhc, Zpz_sc01033.1.g00120.1.sm.mk, Zpz_sc03898.1.g00010.1.am.mk, Zpz_sc00203.1.g00060.1.am.mk, Zpz_sc03907.1.g00030.1.am.mkhc, Zpz_sc00268.1.g00140.1.sm.mk, Zpz_sc01438.1.g00030.1.am.mk, Zpz_sc02315.1.g00050.1.sm.mk, Zpz_sc01185.1.g00080.1.am.mk, Zpz_sc00649.1.g00010.1.am.mk, Zpz_sc09272.1.g00010.1.sm.mk, Zpz_sc03004.1.g00040.1.sm.mkhc, Zpz_sc00039.1.g00870.1.am.mk, Zpz_sc00891.1.g00060.1.am.mk, Zpz_sc01941.1.g00040.1.am.mk, Zpz_sc00336.1.g00230.1.am.mk, Zpz_sc01235.1.g00190.1.am.mk, Zpz_sc00585.1.g00060.1.am.mk, Zpz_sc06064.1.g00040.1.sm.mk, Zpz_sc02350.1.g00010.1.sm.mk, Zpz_sc00601.1.g00050.1.am.mk,
Zpz_sc04838.1.g00020.1.am.mk, Zpz_sc03635.1.g00010.1.sm.mk, Zpz_sc03210.1.g00050.1.am.mk, Zpz_sc00843.1.g00010.1.sm.mk, Zpz_sc03210.1.g00040.1.am.mk, Zpz_sc05493.1.g00020.1.am.mk, Zpz_sc03183.1.g00020.1.sm.mkhc, Zpz_sc01857.1.g00020.1.am.mk, Zpz_sc00102.1.g00130.1.am.mk, Zpz_sc00950.1.g00140.1.sm.mk, Zpz_sc00692.1.g00070.1.am.mk, Zpz_sc00246.1.g00460.1.am.mk, Zpz_sc00087.1.g00370.1.am.mk, Zpz_sc02608.1.g00030.1.sm.mk, Zpz_sc00499.1.g00160.1.am.mk, Zpz_sc00016.1.g00960.1.am.mk, Zpz_sc03211.1.g00030.1.am.mk, Zpz_sc01808.1.g00110.1.sm.mkhc, Zpz_sc00758.1.g00040.1.am.mk, Zpz_sc02977.1.g00010.1.sm.mkhc, Zpz_sc00187.1.g00340.1.am.mk, Zpz_sc01306.1.g00060.1.am.mk, Zpz_sc00036.1.g00790.1.sm.mkhc, Zpz_sc01064.1.g00060.1.sm.mk, Zpz_sc00391.1.g00160.1.sm.mk,
Zpz_sc00930.1.g00030.1.am.mk, Zpz_sc00907.1.g00050.1.am.mk, Zpz_sc08213.1.g00010.1.sm.mk, Zpz_sc00451.1.g00050.1.am.mk, Zpz_sc00486.1.g00290.1.sm.mkhc, Zpz_sc00707.1.g00080.1.sm.mk, Zpz_sc05999.1.g00010.1.sm.mkhc, Zpz_sc05736.1.g00010.1.am.mk, Zpz_sc00016.1.g01270.1.am.mk, Zpz_sc00958.1.g00060.1.am.mk, Zpz_sc00030.1.g00160.1.am.mk, Zpz_sc00272.1.g00250.1.am.mk, Zpz_sc01478.1.g00200.1.am.mk, Zpz_sc00001.1.g01570.1.am.mk, Zpz_sc00725.1.g00040.1.am.mk, Zpz_sc00002.1.g00640.1.am.mk, Zpz_sc02143.1.g00040.1.am.mk, Zpz_sc00434.1.g00020.1.am.mk, Zpz_sc00787.1.g00040.1.sm.mkhc, Zpz_sc00814.1.g00120.1.sm.mk, Zpz_sc00303.1.g00070.1.sm.mk, Zpz_sc01268.1.g00070.1.am.mkhc, Zpz_sc04162.1.g00030.1.am.mk, Zpz_sc01427.1.g00120.1.am.mk, Zpz_sc00847.1.g00100.1.sm.mk,
Zpz_sc01581.1.g00230.1.sm.mkhc, Zpz_sc02754.1.g00020.1.sm.mkhc, Zpz_sc01041.1.g00020.1.am.mk, Zpz_sc01897.1.g00040.1.am.mk, Zpz_sc00527.1.g00270.1.sm.mk, Zpz_sc01165.1.g00090.1.es.mkhc, Zpz_sc02959.1.g00040.1.am.mk, Zpz_sc00187.1.g00050.1.am.mk, Zpz_sc00124.1.g00370.1.sm.mkhc, Zpz_sc00016.1.g00840.1.am.mk, Zpz_sc03110.1.g00020.1.sm.mkhc, Zpz_sc01527.1.g00170.1.am.mk, Zpz_sc03633.1.g00020.1.am.mk, Zpz_sc00896.1.g00070.1.am.mk, Zpz_sc00030.1.g00720.1.am.mk, Zpz_sc01441.1.g00150.1.am.mk, Zpz_sc00376.1.g00100.1.am.mk, Zpz_sc05190.1.g00020.1.am.mk, Zpz_sc02507.1.g00050.1.am.mk, Zpz_sc00538.1.g00080.1.am.mk, Zpz_sc00258.1.g00350.1.sm.mk, Zpz_sc00505.1.g00080.1.am.mkhc, Zpz_sc01880.1.g00090.1.sm.mk, Zpz_sc01478.1.g00210.1.am.mk, Zpz_sc00282.1.g00050.1.am.mk,
Zpz_sc00667.1.g00020.1.sm.mkhc, Zpz_sc00023.1.g00310.1.sm.mk, Zpz_sc00923.1.g00010.1.sm.mkhc, Zpz_sc01269.1.g00130.1.sm.mkhc, Zpz_sc00029.1.g00490.1.am.mk, Zpz_sc00077.1.g00200.1.am.mk, Zpz_sc00282.1.g00470.1.sm.mkhc, Zpz_sc00375.1.g00020.1.sm.mkhc, Zpz_sc05033.1.g00010.1.am.mk, Zpz_sc00314.1.g00390.1.am.mk, Zpz_sc01278.1.g00150.1.sm.mk, Zpz_sc00238.1.g00400.1.sm.mkhc, Zpz_sc00186.1.g00140.1.am.mk, Zpz_sc02026.1.g00050.1.sm.mkhc, Zpz_sc07043.1.g00010.1.am.mk, Zpz_sc00012.1.g00170.1.am.mk, Zpz_sc00578.1.g00250.1.sm.mk, Zpz_sc00037.1.g00020.1.am.mk, Zpz_sc01450.1.g00030.1.am.mk, Zpz_sc00277.1.g00220.1.am.mk, Zpz_sc00047.1.g00310.1.sm.mkhc, Zpz_sc01204.1.g00060.1.am.mk, Zpz_sc00119.1.g00600.1.am.mk, Zpz_sc00056.1.g00040.1.am.mkhc, Zpz_sc00374.1.g00130.1.sm.mkhc,
Zpz_sc01367.1.g00010.1.am.mk, Zpz_sc01059.1.g00060.1.am.mk, Zpz_sc00272.1.g00230.1.am.mk, Zpz_sc00008.1.g01170.1.am.mk, Zpz_sc01083.1.g00120.1.sm.mk, Zpz_sc00292.1.g00040.1.am.mk, Zpz_sc02975.1.g00060.1.am.mk, Zpz_sc00203.1.g00050.1.sm.mk, Zpz_sc04508.1.g00030.1.sm.mk, Zpz_sc00140.1.g00540.1.sm.mkhc, Zpz_sc00052.1.g00330.1.am.mk, Zpz_sc00956.1.g00060.1.am.mk, Zpz_sc03330.1.g00010.1.sm.mk, Zpz_sc03069.1.g00010.1.sm.mk, Zpz_sc01690.1.g00070.1.sm.mk, Zpz_sc03229.1.g00040.1.sm.mkhc, Zpz_sc00035.1.g00850.1.sm.mkhc, Zpz_sc00359.1.g00110.1.am.mk, Zpz_sc01485.1.g00130.1.am.mk, Zpz_sc04526.1.g00020.1.am.mk, Zpz_sc00014.1.g00390.1.am.mk, Zpz_sc00029.1.g00360.1.sm.mk, Zpz_sc00450.1.g00110.1.am.mk, Zpz_sc01127.1.g00110.1.am.mk, Zpz_sc01236.1.g00140.1.sm.mkhc,
Zpz_sc05599.1.g00020.1.sm.mk, Zpz_sc05577.1.g00020.1.am.mk, Zpz_sc01565.1.g00020.1.am.mk, Zpz_sc00316.1.g00300.1.am.mkhc, Zpz_sc01098.1.g00030.1.am.mk, Zpz_sc00665.1.g00010.1.am.mk, Zpz_sc03629.1.g00010.1.am.mk, Zpz_sc02136.1.g00010.1.sm.mk, Zpz_sc00057.1.g00250.1.am.mk, Zpz_sc00443.1.g00200.1.sm.mkhc, Zpz_sc05082.1.g00010.1.am.mkhc, Zpz_sc01047.1.g00220.1.sm.mk, Zpz_sc02005.1.g00020.1.am.mk, Zpz_sc00892.1.g00200.1.sm.mk, Zpz_sc00017.1.g01090.1.sm.mk, Zpz_sc00937.1.g00060.1.es.mkhc, Zpz_sc02815.1.g00070.1.sm.mkhc, Zpz_sc01039.1.g00120.1.am.mk, Zpz_sc02008.1.g00010.1.am.mk, Zpz_sc02414.1.g00160.1.sm.mk, Zpz_sc03353.1.g00010.1.am.mk, Zpz_sc03343.1.g00030.1.am.mk, Zpz_sc02585.1.g00010.1.sm.mk, Zpz_sc00557.1.g00260.1.am.mk, Zpz_sc02583.1.g00020.1.sm.mk,
Zpz_sc03183.1.g00010.1.es.mkhc, Zpz_sc00399.1.g00080.1.am.mk, Zpz_sc03536.1.g00050.1.am.mk, Zpz_sc01130.1.g00030.1.sm.mk, Zpz_sc02918.1.g00020.1.am.mk, Zpz_sc00167.1.g00380.1.sm.mk, Zpz_sc01055.1.g00030.1.sm.mkhc, Zpz_sc01082.1.g00040.1.sm.mk, Zpz_sc01087.1.g00270.1.am.mkhc, Zpz_sc00271.1.g00020.1.am.mk, Zpz_sc00241.1.g00180.1.sm.mk, Zpz_sc00056.1.g00330.1.am.mk, Zpz_sc00604.1.g00130.1.am.mk, Zpz_sc01627.1.g00110.1.am.mk, Zpz_sc02404.1.g00010.1.am.mk, Zpz_sc02647.1.g00050.1.sm.mkhc, Zpz_sc03041.1.g00010.1.am.mk, Zpz_sc01151.1.g00010.1.am.mk, Zpz_sc02688.1.g00040.1.am.mk, Zpz_sc04533.1.g00020.1.sm.mk, Zpz_sc03629.1.g00060.1.sm.mkhc, Zpz_sc05093.1.g00010.1.am.mk, Zpz_sc02252.1.g00090.1.am.mk, Zpz_sc00241.1.g00360.1.am.mk, Zpz_sc00234.1.g00070.1.sm.mkhc,
Zpz_sc03077.1.g00040.1.sm.mk, Zpz_sc00965.1.g00160.1.sm.mkhc, Zpz_sc00691.1.g00180.1.am.mkhc, Zpz_sc01056.1.g00090.1.am.mk, Zpz_sc00397.1.g00120.1.am.mk, Zpz_sc03763.1.g00020.1.am.mk, Zpz_sc04986.1.g00020.1.am.mk, Zpz_sc01617.1.g00080.1.am.mk, Zpz_sc00239.1.g00350.1.sm.mk, Zpz_sc04918.1.g00010.1.am.mk, Zpz_sc00038.1.g00120.1.sm.mk, Zpz_sc00034.1.g00500.1.am.mk, Zpz_sc00650.1.g00160.1.am.mk, Zpz_sc00885.1.g00100.1.am.mk, Zpz_sc01055.1.g00240.1.am.mk, Zpz_sc01526.1.g00070.1.am.mk, Zpz_sc01581.1.g00040.1.am.mkhc, Zpz_sc05128.1.g00030.1.sm.mkhc, Zpz_sc02646.1.g00040.1.am.mk, Zpz_sc00654.1.g00120.1.am.mk, Zpz_sc00004.1.g00080.1.sm.mk, Zpz_sc00134.1.g00320.1.sm.mkhc, Zpz_sc00368.1.g00230.1.am.mk, Zpz_sc00426.1.g00290.1.sm.mk, Zpz_sc00238.1.g00220.1.am.mkhc,
Zpz_sc02409.1.g00120.1.am.mk, Zpz_sc01978.1.g00100.1.am.mk, Zpz_sc00105.1.g00310.1.am.mk, Zpz_sc08173.1.g00010.1.am.mk, Zpz_sc00017.1.g01000.1.am.mk, Zpz_sc02155.1.g00070.1.am.mk, Zpz_sc00879.1.g00150.1.am.mk, Zpz_sc00030.1.g00190.1.am.mk, Zpz_sc00627.1.g00070.1.sm.mkhc, Zpz_sc02758.1.g00020.1.am.mk, Zpz_sc00976.1.g00080.1.am.mk, Zpz_sc00263.1.g00450.1.es.mkhc, Zpz_sc02589.1.g00020.1.am.mk, Zpz_sc00564.1.g00080.1.am.mk, Zpz_sc02128.1.g00050.1.am.mk, Zpz_sc00398.1.g00340.1.am.mkhc, Zpz_sc00991.1.g00090.1.am.mk, Zpz_sc00594.1.g00060.1.am.mk, Zpz_sc00790.1.g00020.1.am.mkhc, Zpz_sc00302.1.g00090.1.am.mk, Zpz_sc00004.1.g01630.1.sm.mkhc, Zpz_sc02586.1.g00040.1.sm.mk, Zpz_sc01849.1.g00050.1.am.mk, Zpz_sc00234.1.g00170.1.sm.mkhc, Zpz_sc00041.1.g00240.1.sm.mk,
Zpz_sc00189.1.g00110.1.am.mk, Zpz_sc00739.1.g00170.1.am.mk, Zpz_sc00008.1.g01240.1.am.mk, Zpz_sc02109.1.g00070.1.sm.mkhc, Zpz_sc00027.1.g00960.1.am.mk, Zpz_sc00851.1.g00140.1.am.mk, Zpz_sc00274.1.g00300.1.am.mk, Zpz_sc00187.1.g00040.1.am.mk, Zpz_sc01295.1.g00030.1.am.mk, Zpz_sc01598.1.g00060.1.am.mkhc, Zpz_sc00042.1.g00350.1.am.mk, Zpz_sc03955.1.g00020.1.am.mk, Zpz_sc00197.1.g00280.1.sm.mk, Zpz_sc00476.1.g00160.1.sm.mk, Zpz_sc02351.1.g00060.1.sm.mkhc, Zpz_sc02372.1.g00100.1.sm.mk, Zpz_sc00716.1.g00140.1.am.mk, Zpz_sc01434.1.g00060.1.sm.mk, Zpz_sc00491.1.g00020.1.am.mk, Zpz_sc04428.1.g00040.1.sm.mk, Zpz_sc00500.1.g00010.1.sm.mkhc, Zpz_sc00371.1.g00140.1.sm.mkhc, Zpz_sc01419.1.g00060.1.sm.mk, Zpz_sc02656.1.g00010.1.am.mk, Zpz_sc00476.1.g00150.1.am.mk,
Zpz_sc01162.1.g00200.1.sm.mkhc, Zpz_sc00330.1.g00010.1.am.mk, Zpz_sc01660.1.g00050.1.am.mk, Zpz_sc00007.1.g00990.1.am.mk, Zpz_sc00294.1.g00030.1.sm.mk, Zpz_sc00033.1.g00130.1.sm.mk, Zpz_sc05058.1.g00010.1.am.mk, Zpz_sc06396.1.g00020.1.am.mk, Zpz_sc01750.1.g00040.1.sm.mkhc, Zpz_sc00530.1.g00330.1.sm.mkhc, Zpz_sc00442.1.g00110.1.sm.mk, Zpz_sc00608.1.g00190.1.am.mk, Zpz_sc01934.1.g00020.1.am.mk, Zpz_sc02365.1.g00010.1.sm.mk, Zpz_sc00008.1.g00470.1.sm.mk, Zpz_sc01394.1.g00160.1.am.mk, Zpz_sc00926.1.g00070.1.am.mkhc, Zpz_sc01150.1.g00100.1.am.mk, Zpz_sc00866.1.g00120.1.sm.mkhc, Zpz_sc01960.1.g00010.1.sm.mkhc, Zpz_sc02741.1.g00080.1.am.mk, Zpz_sc02337.1.g00030.1.sm.mk, Zpz_sc00531.1.g00060.1.am.mk, Zpz_sc04615.1.g00010.1.am.mk, Zpz_sc03451.1.g00050.1.am.mk,
Zpz_sc01156.1.g00080.1.sm.mkhc, Zpz_sc00425.1.g00210.1.am.mkhc, Zpz_sc05099.1.g00040.1.sm.mk, Zpz_sc00323.1.g00040.1.am.mk, Zpz_sc00547.1.g00230.1.am.mk, Zpz_sc03327.1.g00010.1.es.mkhc, Zpz_sc01499.1.g00130.1.am.mk, Zpz_sc03077.1.g00030.1.am.mk, Zpz_sc01419.1.g00070.1.am.mk, Zpz_sc09033.1.g00020.1.sm.mk, Zpz_sc01321.1.g00020.1.am.mk, Zpz_sc00875.1.g00210.1.am.mk, Zpz_sc00546.1.g00290.1.sm.mkhc, Zpz_sc00016.1.g00170.1.sm.mk, Zpz_sc03943.1.g00040.1.sm.mk, Zpz_sc01297.1.g00170.1.am.mk, Zpz_sc00647.1.g00190.1.am.mk, Zpz_sc01174.1.g00080.1.am.mk, Zpz_sc00050.1.g00090.1.sm.mkhc, Zpz_sc03996.1.g00040.1.am.mk, Zpz_sc00557.1.g00180.1.am.mk, Zpz_sc01446.1.g00020.1.am.mk, Zpz_sc03013.1.g00020.1.sm.mkhc, Zpz_sc01526.1.g00080.1.am.mk, Zpz_sc00580.1.g00240.1.am.mk,
Zpz_sc02011.1.g00010.1.am.mk, Zpz_sc05870.1.g00020.1.am.mk, Zpz_sc00708.1.g00170.1.am.mk, Zpz_sc00951.1.g00020.1.am.mkhc, Zpz_sc00251.1.g00350.1.am.mk
